Organism: Zoysia pacifica
Source: PlantRegMap (part 1 of 9)

Genes with the motif in their promoter (7491):
Zpz_sc00001.1.g00040.1.am.mk Zpz_sc00001.1.g00100.1.am.mkhc Zpz_sc00001.1.g00180.1.sm.mkhc Zpz_sc00001.1.g00280.1.am.mk Zpz_sc00001.1.g00320.1.sm.mk Zpz_sc00001.1.g00410.1.am.mkhc Zpz_sc00001.1.g00460.1.sm.mk Zpz_sc00001.1.g00640.1.am.mk Zpz_sc00001.1.g00920.1.es.mkhc Zpz_sc00001.1.g01040.1.am.mkhc Zpz_sc00001.1.g01050.1.am.mk Zpz_sc00001.1.g01120.1.am.mkhc Zpz_sc00001.1.g01140.1.am.mk Zpz_sc00001.1.g01170.1.sm.mkhc Zpz_sc00001.1.g01220.1.sm.mk Zpz_sc00001.1.g01390.1.sm.mkhc Zpz_sc00001.1.g01420.1.sm.mkhc Zpz_sc00001.1.g01460.1.sm.mkhc Zpz_sc00001.1.g01640.1.am.mk Zpz_sc00001.1.g01760.1.sm.mkhc Zpz_sc00001.1.g01860.1.am.mk Zpz_sc00001.1.g01900.1.am.mkhc Zpz_sc00001.1.g01950.1.am.mk Zpz_sc00001.1.g02030.1.sm.mk Zpz_sc00001.1.g02150.1.am.mk
Zpz_sc00001.1.g02210.1.am.mk Zpz_sc00001.1.g02250.1.sm.mk Zpz_sc00001.1.g02600.1.sm.mk Zpz_sc00001.1.g02680.1.am.mk Zpz_sc00001.1.g02780.1.am.mk Zpz_sc00001.1.g02790.1.sm.mkhc Zpz_sc00001.1.g03020.1.am.mkhc Zpz_sc00001.1.g03100.1.am.mk Zpz_sc00001.1.g03170.1.am.mk Zpz_sc00001.1.g03300.1.am.mk Zpz_sc00001.1.g03320.1.am.mkhc Zpz_sc00001.1.g03380.1.am.mk Zpz_sc00001.1.g03400.1.am.mk Zpz_sc00002.1.g00050.1.am.mk Zpz_sc00002.1.g00060.1.am.mk Zpz_sc00002.1.g00080.1.am.mk Zpz_sc00002.1.g00250.1.sm.mk Zpz_sc00002.1.g00330.1.sm.mk Zpz_sc00002.1.g00510.1.am.mk Zpz_sc00002.1.g00590.1.sm.mk Zpz_sc00002.1.g00640.1.am.mk Zpz_sc00002.1.g00700.1.am.mk Zpz_sc00002.1.g00710.1.am.mkhc Zpz_sc00002.1.g00730.1.am.mk Zpz_sc00002.1.g00790.1.sm.mk
Zpz_sc00002.1.g00890.1.am.mk Zpz_sc00002.1.g01100.1.sm.mkhc Zpz_sc00002.1.g01410.1.am.mk Zpz_sc00002.1.g01510.1.sm.mk Zpz_sc00002.1.g01710.1.am.mk Zpz_sc00002.1.g01760.1.am.mk Zpz_sc00003.1.g00400.1.am.mk Zpz_sc00003.1.g00510.1.sm.mkhc Zpz_sc00003.1.g00870.1.es.mkhc Zpz_sc00003.1.g01080.1.sm.mkhc Zpz_sc00003.1.g01410.1.es.mkhc Zpz_sc00003.1.g01530.1.am.mk Zpz_sc00003.1.g01920.1.sm.mk Zpz_sc00004.1.g00150.1.am.mk Zpz_sc00004.1.g00400.1.sm.mkhc Zpz_sc00004.1.g00480.1.sm.mkhc Zpz_sc00004.1.g00590.1.am.mk Zpz_sc00004.1.g00610.1.am.mk Zpz_sc00004.1.g00700.1.sm.mkhc Zpz_sc00004.1.g00790.1.sm.mkhc Zpz_sc00004.1.g00840.1.am.mkhc Zpz_sc00004.1.g01040.1.sm.mkhc Zpz_sc00004.1.g01070.1.sm.mk Zpz_sc00004.1.g01270.1.sm.mkhc Zpz_sc00004.1.g01390.1.am.mk
Zpz_sc00004.1.g01450.1.sm.mk Zpz_sc00004.1.g01530.1.sm.mk Zpz_sc00004.1.g01630.1.sm.mkhc Zpz_sc00004.1.g01650.1.am.mk Zpz_sc00004.1.g01790.1.sm.mkhc Zpz_sc00005.1.g00050.1.am.mk Zpz_sc00005.1.g00110.1.sm.mkhc Zpz_sc00005.1.g00140.1.es.mkhc Zpz_sc00005.1.g00160.1.sm.mkhc Zpz_sc00005.1.g00240.1.am.mk Zpz_sc00005.1.g00430.1.sm.mk Zpz_sc00005.1.g00450.1.am.mk Zpz_sc00005.1.g00640.1.sm.mk Zpz_sc00006.1.g00170.1.am.mk Zpz_sc00006.1.g00210.1.am.mkhc Zpz_sc00006.1.g00260.1.am.mk Zpz_sc00006.1.g00300.1.am.mkhc Zpz_sc00006.1.g00320.1.am.mk Zpz_sc00006.1.g00340.1.am.mkhc Zpz_sc00006.1.g00350.1.am.mk Zpz_sc00006.1.g00500.1.am.mk Zpz_sc00006.1.g00530.1.am.mk Zpz_sc00006.1.g00580.1.sm.mk Zpz_sc00006.1.g00600.1.am.mk Zpz_sc00007.1.g00060.1.am.mk
Zpz_sc00007.1.g00210.1.sm.mkhc Zpz_sc00007.1.g00250.1.sm.mkhc Zpz_sc00007.1.g00490.1.am.mk Zpz_sc00007.1.g00570.1.am.mk Zpz_sc00007.1.g00670.1.sm.mk Zpz_sc00007.1.g00690.1.am.mk Zpz_sc00007.1.g00740.1.sm.mkhc Zpz_sc00007.1.g00830.1.am.mkhc Zpz_sc00007.1.g00880.1.sm.mkhc Zpz_sc00007.1.g00930.1.sm.mk Zpz_sc00007.1.g00970.1.sm.mk Zpz_sc00007.1.g01040.1.sm.mkhc Zpz_sc00007.1.g01050.1.am.mk Zpz_sc00007.1.g01080.1.am.mk Zpz_sc00007.1.g01150.1.sm.mk Zpz_sc00007.1.g01160.1.sm.mkhc Zpz_sc00007.1.g01410.1.sm.mk Zpz_sc00007.1.g01500.1.sm.mkhc Zpz_sc00007.1.g01510.1.sm.mkhc Zpz_sc00007.1.g01610.1.am.mk Zpz_sc00007.1.g01620.1.am.mk Zpz_sc00007.1.g01720.1.sm.mkhc Zpz_sc00008.1.g00010.1.sm.mk Zpz_sc00008.1.g00020.1.sm.mkhc Zpz_sc00008.1.g00110.1.am.mk
Zpz_sc00008.1.g00140.1.sm.mk Zpz_sc00008.1.g00280.1.sm.mkhc Zpz_sc00008.1.g00340.1.am.mk Zpz_sc00008.1.g00350.1.sm.mkhc Zpz_sc00008.1.g00410.1.am.mk Zpz_sc00008.1.g00490.1.am.mk Zpz_sc00008.1.g00510.1.am.mk Zpz_sc00008.1.g00520.1.am.mk Zpz_sc00008.1.g00720.1.am.mk Zpz_sc00008.1.g00730.1.am.mk Zpz_sc00008.1.g00800.1.sm.mkhc Zpz_sc00008.1.g01010.1.sm.mk Zpz_sc00008.1.g01030.1.sm.mkhc Zpz_sc00008.1.g01040.1.sm.mk Zpz_sc00008.1.g01080.1.sm.mk Zpz_sc00008.1.g01300.1.am.mk Zpz_sc00008.1.g01460.1.sm.mk Zpz_sc00009.1.g00010.1.am.mk Zpz_sc00009.1.g00120.1.am.mk Zpz_sc00009.1.g00210.1.am.mk Zpz_sc00009.1.g00240.1.am.mk Zpz_sc00009.1.g00420.1.sm.mk Zpz_sc00010.1.g00010.1.am.mk Zpz_sc00010.1.g00020.1.am.mkhc Zpz_sc00010.1.g00130.1.am.mk
Zpz_sc00010.1.g00410.1.es.mkhc Zpz_sc00011.1.g00100.1.am.mk Zpz_sc00011.1.g00110.1.am.mkhc Zpz_sc00011.1.g00170.1.am.mk Zpz_sc00011.1.g00180.1.am.mk Zpz_sc00011.1.g00220.1.am.mk Zpz_sc00011.1.g00230.1.am.mk Zpz_sc00011.1.g00240.1.am.mkhc Zpz_sc00011.1.g00590.1.sm.mk Zpz_sc00011.1.g00730.1.sm.mk Zpz_sc00011.1.g00820.1.sm.mk Zpz_sc00012.1.g00040.1.am.mk Zpz_sc00012.1.g00350.1.am.mk Zpz_sc00012.1.g00380.1.am.mk Zpz_sc00012.1.g00450.1.am.mk Zpz_sc00012.1.g00630.1.am.mk Zpz_sc00013.1.g00110.1.sm.mkhc Zpz_sc00013.1.g00120.1.am.mkhc Zpz_sc00013.1.g00210.1.am.mk Zpz_sc00013.1.g00450.1.sm.mk Zpz_sc00013.1.g00460.1.sm.mkhc Zpz_sc00013.1.g00570.1.am.mk Zpz_sc00013.1.g00590.1.sm.mkhc Zpz_sc00013.1.g00710.1.sm.mkhc Zpz_sc00013.1.g00860.1.am.mk
Zpz_sc00013.1.g00910.1.am.mk Zpz_sc00013.1.g01130.1.sm.mkhc Zpz_sc00013.1.g01200.1.sm.mk Zpz_sc00013.1.g01360.1.am.mk Zpz_sc00013.1.g01370.1.am.mk Zpz_sc00013.1.g01380.1.am.mk Zpz_sc00014.1.g00010.1.sm.mk Zpz_sc00014.1.g00050.1.sm.mk Zpz_sc00014.1.g00110.1.am.mk Zpz_sc00014.1.g00140.1.am.mk Zpz_sc00014.1.g00300.1.am.mk Zpz_sc00014.1.g00440.1.sm.mkhc Zpz_sc00014.1.g00490.1.am.mk Zpz_sc00014.1.g00620.1.am.mk Zpz_sc00015.1.g00150.1.sm.mk Zpz_sc00015.1.g00250.1.am.mk Zpz_sc00015.1.g00300.1.sm.mkhc Zpz_sc00015.1.g00330.1.am.mk Zpz_sc00015.1.g00410.1.am.mkhc Zpz_sc00015.1.g00500.1.sm.mk Zpz_sc00015.1.g00520.1.am.mk Zpz_sc00015.1.g00590.1.sm.mkhc Zpz_sc00015.1.g00600.1.sm.mk Zpz_sc00015.1.g00630.1.am.mk Zpz_sc00015.1.g00640.1.sm.mkhc
Zpz_sc00015.1.g00760.1.am.mk Zpz_sc00015.1.g00900.1.am.mk Zpz_sc00015.1.g00940.1.sm.mk Zpz_sc00015.1.g00990.1.sm.mk Zpz_sc00015.1.g01030.1.sm.mkhc Zpz_sc00016.1.g00110.1.am.mk Zpz_sc00016.1.g00490.1.sm.mkhc Zpz_sc00016.1.g00550.1.am.mk Zpz_sc00016.1.g00560.1.am.mk Zpz_sc00016.1.g00630.1.am.mkhc Zpz_sc00016.1.g00730.1.sm.mkhc Zpz_sc00016.1.g00760.1.am.mk Zpz_sc00016.1.g00840.1.am.mk Zpz_sc00016.1.g00850.1.am.mk Zpz_sc00016.1.g00870.1.sm.mkhc Zpz_sc00016.1.g00910.1.am.mk Zpz_sc00016.1.g01110.1.sm.mk Zpz_sc00016.1.g01150.1.sm.mkhc Zpz_sc00016.1.g01230.1.sm.mk Zpz_sc00016.1.g01240.1.am.mk Zpz_sc00016.1.g01300.1.sm.mk Zpz_sc00017.1.g00060.1.sm.mk Zpz_sc00017.1.g00170.1.am.mk Zpz_sc00017.1.g00390.1.sm.mkhc Zpz_sc00017.1.g00570.1.sm.mkhc
Zpz_sc00017.1.g00850.1.sm.mkhc Zpz_sc00017.1.g00930.1.es.mkhc Zpz_sc00017.1.g00970.1.sm.mk Zpz_sc00017.1.g01080.1.sm.mkhc Zpz_sc00017.1.g01130.1.sm.mk Zpz_sc00017.1.g01140.1.sm.mkhc Zpz_sc00017.1.g01170.1.am.mk Zpz_sc00017.1.g01190.1.am.mk Zpz_sc00017.1.g01300.1.am.mk Zpz_sc00017.1.g01380.1.am.mk Zpz_sc00017.1.g01410.1.es.mkhc Zpz_sc00017.1.g01540.1.sm.mk Zpz_sc00018.1.g00010.1.am.mk Zpz_sc00018.1.g00050.1.am.mk Zpz_sc00018.1.g00170.1.am.mk Zpz_sc00018.1.g00280.1.sm.mk Zpz_sc00018.1.g00310.1.am.mk Zpz_sc00018.1.g00390.1.sm.mkhc Zpz_sc00018.1.g00480.1.am.mk Zpz_sc00018.1.g00530.1.sm.mkhc Zpz_sc00018.1.g00560.1.am.mkhc Zpz_sc00018.1.g00750.1.am.mk Zpz_sc00018.1.g00830.1.am.mk Zpz_sc00018.1.g00870.1.am.mkhc Zpz_sc00019.1.g00050.1.am.mk
Zpz_sc00019.1.g00230.1.sm.mkhc Zpz_sc00019.1.g00290.1.am.mk Zpz_sc00019.1.g00300.1.sm.mkhc Zpz_sc00019.1.g00310.1.am.mk Zpz_sc00019.1.g00410.1.am.mk Zpz_sc00019.1.g00550.1.am.mk Zpz_sc00019.1.g00590.1.sm.mk Zpz_sc00020.1.g00060.1.sm.mkhc Zpz_sc00020.1.g00080.1.am.mk Zpz_sc00020.1.g00360.1.sm.mkhc Zpz_sc00020.1.g00460.1.am.mk Zpz_sc00020.1.g00490.1.am.mk Zpz_sc00020.1.g00720.1.sm.mkhc Zpz_sc00020.1.g00790.1.am.mk Zpz_sc00020.1.g01030.1.am.mk Zpz_sc00021.1.g00020.1.am.mk Zpz_sc00021.1.g00120.1.am.mk Zpz_sc00021.1.g00140.1.am.mk Zpz_sc00021.1.g00190.1.am.mk Zpz_sc00021.1.g00200.1.am.mk Zpz_sc00021.1.g00380.1.am.mk Zpz_sc00021.1.g00420.1.am.mk Zpz_sc00021.1.g00470.1.am.mk Zpz_sc00021.1.g00570.1.am.mk Zpz_sc00021.1.g00590.1.am.mk
Zpz_sc00021.1.g00640.1.sm.mk Zpz_sc00021.1.g00650.1.am.mk Zpz_sc00021.1.g00690.1.am.mk Zpz_sc00021.1.g00710.1.am.mk Zpz_sc00022.1.g00030.1.sm.mk Zpz_sc00022.1.g00240.1.am.mk Zpz_sc00022.1.g00310.1.sm.mkhc Zpz_sc00022.1.g00390.1.am.mkhc Zpz_sc00022.1.g00430.1.sm.mkhc Zpz_sc00022.1.g00440.1.am.mk Zpz_sc00022.1.g00560.1.sm.mkhc Zpz_sc00022.1.g00580.1.am.mk Zpz_sc00022.1.g00630.1.sm.mkhc Zpz_sc00022.1.g00640.1.sm.mk Zpz_sc00022.1.g00650.1.sm.mkhc Zpz_sc00022.1.g00720.1.sm.mk Zpz_sc00022.1.g00800.1.am.mk Zpz_sc00022.1.g00820.1.sm.mkhc Zpz_sc00022.1.g00840.1.am.mk Zpz_sc00022.1.g00890.1.am.mk Zpz_sc00022.1.g00900.1.sm.mk Zpz_sc00023.1.g00010.1.am.mk Zpz_sc00023.1.g00060.1.am.mk Zpz_sc00023.1.g00110.1.am.mk Zpz_sc00023.1.g00130.1.am.mkhc
Zpz_sc00023.1.g00320.1.am.mk Zpz_sc00023.1.g00400.1.am.mk Zpz_sc00023.1.g00420.1.am.mk Zpz_sc00024.1.g00120.1.sm.mkhc Zpz_sc00024.1.g00130.1.am.mk Zpz_sc00024.1.g00140.1.am.mk Zpz_sc00024.1.g00180.1.am.mk Zpz_sc00024.1.g00210.1.am.mk Zpz_sc00024.1.g00250.1.sm.mk Zpz_sc00024.1.g00470.1.am.mk Zpz_sc00024.1.g00540.1.am.mk Zpz_sc00024.1.g00590.1.am.mk Zpz_sc00024.1.g00660.1.am.mk Zpz_sc00024.1.g00670.1.am.mk Zpz_sc00025.1.g00070.1.es.mkhc Zpz_sc00025.1.g00210.1.am.mk Zpz_sc00025.1.g00220.1.am.mk Zpz_sc00025.1.g00230.1.am.mk Zpz_sc00025.1.g00310.1.sm.mkhc Zpz_sc00025.1.g00370.1.sm.mk Zpz_sc00026.1.g00270.1.sm.mk Zpz_sc00026.1.g00280.1.am.mk Zpz_sc00026.1.g00380.1.am.mkhc Zpz_sc00026.1.g00570.1.sm.mkhc Zpz_sc00026.1.g00590.1.sm.mk
Zpz_sc00026.1.g00620.1.es.mkhc Zpz_sc00026.1.g00660.1.sm.mkhc Zpz_sc00026.1.g00790.1.am.mk Zpz_sc00026.1.g00860.1.am.mk Zpz_sc00026.1.g00930.1.sm.mk Zpz_sc00026.1.g00950.1.am.mk Zpz_sc00026.1.g01000.1.am.mk Zpz_sc00026.1.g01030.1.sm.mkhc Zpz_sc00026.1.g01180.1.sm.mk Zpz_sc00027.1.g00040.1.am.mk Zpz_sc00027.1.g00080.1.sm.mkhc Zpz_sc00027.1.g00370.1.sm.mk Zpz_sc00027.1.g00510.1.sm.mkhc Zpz_sc00027.1.g00590.1.am.mk Zpz_sc00027.1.g00800.1.sm.mk Zpz_sc00027.1.g00820.1.sm.mkhc Zpz_sc00027.1.g00910.1.am.mk Zpz_sc00027.1.g01000.1.am.mk Zpz_sc00027.1.g01090.1.sm.mkhc Zpz_sc00027.1.g01110.1.sm.mkhc Zpz_sc00027.1.g01150.1.am.mk Zpz_sc00027.1.g01160.1.am.mk Zpz_sc00027.1.g01180.1.am.mk Zpz_sc00028.1.g00080.1.sm.mk Zpz_sc00028.1.g00290.1.am.mk
Zpz_sc00028.1.g00310.1.es.mkhc Zpz_sc00028.1.g00440.1.am.mk Zpz_sc00029.1.g00060.1.sm.mkhc Zpz_sc00029.1.g00080.1.am.mk Zpz_sc00029.1.g00200.1.am.mk Zpz_sc00029.1.g00290.1.sm.mk Zpz_sc00029.1.g00300.1.sm.mkhc Zpz_sc00029.1.g00310.1.es.mkhc Zpz_sc00029.1.g00410.1.sm.mkhc Zpz_sc00029.1.g00560.1.am.mk Zpz_sc00029.1.g00580.1.sm.mk Zpz_sc00029.1.g00650.1.am.mk Zpz_sc00029.1.g00750.1.sm.mkhc Zpz_sc00029.1.g00780.1.es.mkhc Zpz_sc00029.1.g00920.1.sm.mk Zpz_sc00029.1.g00950.1.sm.mkhc Zpz_sc00029.1.g01000.1.am.mk Zpz_sc00029.1.g01020.1.sm.mk Zpz_sc00029.1.g01040.1.am.mk Zpz_sc00029.1.g01050.1.sm.mkhc Zpz_sc00030.1.g00170.1.sm.mkhc Zpz_sc00030.1.g00670.1.am.mk Zpz_sc00030.1.g00720.1.am.mk Zpz_sc00030.1.g00740.1.am.mk Zpz_sc00030.1.g00750.1.am.mk
Zpz_sc00030.1.g00790.1.am.mk Zpz_sc00030.1.g00830.1.am.mk Zpz_sc00030.1.g00860.1.sm.mkhc Zpz_sc00030.1.g00880.1.am.mk Zpz_sc00030.1.g00900.1.am.mk Zpz_sc00030.1.g00930.1.am.mk Zpz_sc00030.1.g01000.1.am.mk Zpz_sc00031.1.g00020.1.am.mk Zpz_sc00031.1.g00100.1.sm.mkhc Zpz_sc00031.1.g00240.1.am.mkhc Zpz_sc00031.1.g00310.1.am.mkhc Zpz_sc00031.1.g00550.1.am.mk Zpz_sc00031.1.g00620.1.sm.mk Zpz_sc00031.1.g01210.1.am.mk Zpz_sc00032.1.g00070.1.sm.mkhc Zpz_sc00032.1.g00100.1.sm.mkhc Zpz_sc00032.1.g00180.1.am.mk Zpz_sc00032.1.g00380.1.es.mkhc Zpz_sc00032.1.g00420.1.sm.mk Zpz_sc00032.1.g00520.1.sm.mkhc Zpz_sc00032.1.g00530.1.sm.mkhc Zpz_sc00032.1.g00570.1.sm.mk Zpz_sc00032.1.g00610.1.am.mk Zpz_sc00033.1.g00050.1.sm.mk Zpz_sc00033.1.g00060.1.am.mk
Zpz_sc00033.1.g00170.1.am.mk Zpz_sc00033.1.g00220.1.am.mk Zpz_sc00033.1.g00320.1.am.mkhc Zpz_sc00033.1.g00390.1.am.mk Zpz_sc00033.1.g00450.1.am.mk Zpz_sc00033.1.g00630.1.sm.mkhc Zpz_sc00033.1.g00690.1.sm.mk Zpz_sc00033.1.g00880.1.am.mk Zpz_sc00034.1.g00010.1.am.mkhc Zpz_sc00034.1.g00020.1.sm.mk Zpz_sc00034.1.g00290.1.sm.mk Zpz_sc00034.1.g00380.1.am.mk Zpz_sc00034.1.g00540.1.am.mk Zpz_sc00034.1.g00650.1.sm.mkhc Zpz_sc00034.1.g00660.1.am.mk Zpz_sc00034.1.g00730.1.sm.mkhc Zpz_sc00034.1.g00740.1.am.mk Zpz_sc00034.1.g00750.1.am.mk Zpz_sc00034.1.g00810.1.am.mk Zpz_sc00034.1.g00860.1.sm.mk Zpz_sc00035.1.g00120.1.sm.mkhc Zpz_sc00035.1.g00130.1.am.mk Zpz_sc00035.1.g00220.1.sm.mkhc Zpz_sc00035.1.g00270.1.sm.mk Zpz_sc00035.1.g00300.1.am.mkhc
Zpz_sc00035.1.g00500.1.sm.mkhc Zpz_sc00035.1.g00570.1.am.mk Zpz_sc00035.1.g00580.1.am.mk Zpz_sc00035.1.g00640.1.es.mkhc Zpz_sc00035.1.g00660.1.am.mk Zpz_sc00035.1.g00780.1.sm.mk Zpz_sc00036.1.g00020.1.am.mkhc Zpz_sc00036.1.g00030.1.sm.mkhc Zpz_sc00036.1.g00200.1.am.mk Zpz_sc00036.1.g00290.1.sm.mkhc Zpz_sc00036.1.g00300.1.am.mk Zpz_sc00036.1.g00350.1.am.mk Zpz_sc00036.1.g00560.1.am.mk Zpz_sc00036.1.g00590.1.am.mk Zpz_sc00036.1.g00730.1.am.mk Zpz_sc00036.1.g00890.1.sm.mk Zpz_sc00036.1.g00970.1.am.mk Zpz_sc00036.1.g01160.1.am.mk Zpz_sc00037.1.g00100.1.am.mk Zpz_sc00037.1.g00130.1.sm.mk Zpz_sc00037.1.g00280.1.sm.mkhc Zpz_sc00037.1.g00310.1.am.mk Zpz_sc00037.1.g00390.1.am.mk Zpz_sc00038.1.g00080.1.am.mk Zpz_sc00038.1.g00090.1.sm.mk
Zpz_sc00038.1.g00140.1.am.mk Zpz_sc00038.1.g00240.1.am.mk Zpz_sc00039.1.g00030.1.am.mk Zpz_sc00039.1.g00180.1.am.mkhc Zpz_sc00039.1.g00210.1.sm.mk Zpz_sc00039.1.g00230.1.am.mk Zpz_sc00039.1.g00420.1.sm.mkhc Zpz_sc00039.1.g00480.1.am.mk Zpz_sc00039.1.g00510.1.am.mk Zpz_sc00039.1.g00560.1.am.mk Zpz_sc00039.1.g00620.1.sm.mkhc Zpz_sc00039.1.g00740.1.sm.mk Zpz_sc00039.1.g00910.1.sm.mkhc Zpz_sc00039.1.g00960.1.sm.mk Zpz_sc00040.1.g00010.1.sm.mk Zpz_sc00040.1.g00100.1.sm.mk Zpz_sc00040.1.g00160.1.sm.mkhc Zpz_sc00040.1.g00240.1.sm.mk Zpz_sc00040.1.g00320.1.sm.mkhc Zpz_sc00040.1.g00420.1.sm.mkhc Zpz_sc00040.1.g00540.1.sm.mk Zpz_sc00040.1.g00680.1.am.mkhc Zpz_sc00041.1.g00030.1.sm.mkhc Zpz_sc00041.1.g00120.1.am.mk Zpz_sc00041.1.g00130.1.sm.mkhc
Zpz_sc00041.1.g00220.1.sm.mkhc Zpz_sc00041.1.g00290.1.am.mk Zpz_sc00041.1.g00340.1.sm.mk Zpz_sc00041.1.g00350.1.sm.mkhc Zpz_sc00041.1.g00360.1.sm.mk Zpz_sc00041.1.g00370.1.am.mk Zpz_sc00041.1.g00450.1.am.mk Zpz_sc00042.1.g00160.1.am.mk Zpz_sc00042.1.g00180.1.am.mk Zpz_sc00042.1.g00200.1.sm.mk Zpz_sc00042.1.g00250.1.am.mk Zpz_sc00042.1.g00260.1.sm.mk Zpz_sc00042.1.g00280.1.sm.mk Zpz_sc00042.1.g00350.1.am.mk Zpz_sc00042.1.g00400.1.sm.mkhc Zpz_sc00042.1.g00420.1.am.mk Zpz_sc00043.1.g00060.1.sm.mk Zpz_sc00043.1.g00140.1.am.mk Zpz_sc00043.1.g00190.1.sm.mkhc Zpz_sc00043.1.g00230.1.am.mk Zpz_sc00043.1.g00240.1.am.mk Zpz_sc00043.1.g00450.1.am.mk Zpz_sc00043.1.g00490.1.am.mk Zpz_sc00043.1.g00510.1.am.mk Zpz_sc00043.1.g00590.1.am.mk
Zpz_sc00044.1.g00020.1.am.mk Zpz_sc00044.1.g00110.1.sm.mk Zpz_sc00044.1.g00150.1.am.mk Zpz_sc00045.1.g00080.1.sm.mkhc Zpz_sc00045.1.g00160.1.am.mk Zpz_sc00045.1.g00180.1.sm.mk Zpz_sc00045.1.g00220.1.sm.mkhc Zpz_sc00045.1.g00240.1.sm.mk Zpz_sc00045.1.g00420.1.sm.mkhc Zpz_sc00045.1.g00540.1.am.mk Zpz_sc00045.1.g00670.1.am.mk Zpz_sc00045.1.g00700.1.sm.mkhc Zpz_sc00045.1.g00790.1.am.mk Zpz_sc00046.1.g00020.1.sm.mkhc Zpz_sc00046.1.g00580.1.sm.mkhc Zpz_sc00046.1.g00620.1.sm.mk Zpz_sc00046.1.g00760.1.sm.mkhc Zpz_sc00046.1.g00770.1.sm.mkhc Zpz_sc00046.1.g00890.1.am.mkhc Zpz_sc00046.1.g00900.1.sm.mkhc Zpz_sc00046.1.g00910.1.sm.mkhc Zpz_sc00046.1.g00920.1.am.mk Zpz_sc00047.1.g00030.1.sm.mk Zpz_sc00047.1.g00040.1.sm.mk Zpz_sc00047.1.g00060.1.sm.mk
Zpz_sc00047.1.g00070.1.am.mk Zpz_sc00047.1.g00080.1.am.mk Zpz_sc00047.1.g00120.1.sm.mk Zpz_sc00047.1.g00210.1.am.mk Zpz_sc00047.1.g00470.1.sm.mk Zpz_sc00047.1.g00480.1.am.mk Zpz_sc00047.1.g00560.1.sm.mk Zpz_sc00048.1.g00060.1.am.mk Zpz_sc00048.1.g00070.1.sm.mkhc Zpz_sc00048.1.g00090.1.am.mk Zpz_sc00048.1.g00170.1.sm.mk Zpz_sc00048.1.g00240.1.am.mk Zpz_sc00048.1.g00250.1.am.mk Zpz_sc00048.1.g00290.1.sm.mkhc Zpz_sc00048.1.g00330.1.sm.mkhc Zpz_sc00048.1.g00380.1.am.mk Zpz_sc00048.1.g00510.1.am.mk Zpz_sc00048.1.g00590.1.am.mk Zpz_sc00049.1.g00100.1.sm.mkhc Zpz_sc00049.1.g00240.1.am.mk Zpz_sc00049.1.g00250.1.am.mk Zpz_sc00049.1.g00260.1.sm.mkhc Zpz_sc00049.1.g00280.1.sm.mkhc Zpz_sc00049.1.g00310.1.sm.mkhc Zpz_sc00050.1.g00060.1.sm.mkhc
Zpz_sc00050.1.g00130.1.am.mk Zpz_sc00050.1.g00200.1.am.mk Zpz_sc00050.1.g00300.1.am.mkhc Zpz_sc00050.1.g00330.1.am.mk Zpz_sc00050.1.g00340.1.am.mk Zpz_sc00050.1.g00410.1.sm.mkhc Zpz_sc00050.1.g00510.1.am.mk Zpz_sc00050.1.g00600.1.am.mk Zpz_sc00050.1.g00890.1.am.mk Zpz_sc00050.1.g00940.1.am.mk Zpz_sc00051.1.g00100.1.sm.mk Zpz_sc00051.1.g00120.1.am.mk Zpz_sc00051.1.g00160.1.am.mk Zpz_sc00051.1.g00220.1.am.mk Zpz_sc00052.1.g00030.1.am.mk Zpz_sc00052.1.g00060.1.am.mk Zpz_sc00052.1.g00410.1.am.mk Zpz_sc00053.1.g00020.1.sm.mk Zpz_sc00053.1.g00130.1.sm.mkhc Zpz_sc00053.1.g00220.1.am.mk Zpz_sc00053.1.g00250.1.am.mkhc Zpz_sc00053.1.g00350.1.sm.mk Zpz_sc00053.1.g00550.1.sm.mk Zpz_sc00053.1.g00570.1.am.mk Zpz_sc00054.1.g00030.1.am.mk
Zpz_sc00054.1.g00070.1.sm.mk Zpz_sc00054.1.g00130.1.sm.mkhc Zpz_sc00055.1.g00170.1.sm.mkhc Zpz_sc00055.1.g00440.1.sm.mkhc Zpz_sc00055.1.g00500.1.sm.mkhc Zpz_sc00055.1.g00580.1.am.mk Zpz_sc00055.1.g00590.1.sm.mk Zpz_sc00055.1.g00730.1.sm.mk Zpz_sc00056.1.g00150.1.am.mk Zpz_sc00057.1.g00020.1.am.mk Zpz_sc00057.1.g00030.1.am.mk Zpz_sc00057.1.g00060.1.sm.mk Zpz_sc00057.1.g00130.1.sm.mkhc Zpz_sc00057.1.g00170.1.am.mk Zpz_sc00057.1.g00220.1.sm.mkhc Zpz_sc00057.1.g00330.1.sm.mkhc Zpz_sc00058.1.g00020.1.am.mk Zpz_sc00058.1.g00060.1.am.mk Zpz_sc00058.1.g00540.1.sm.mkhc Zpz_sc00058.1.g00760.1.am.mkhc Zpz_sc00058.1.g00780.1.sm.mkhc Zpz_sc00058.1.g00790.1.sm.mkhc Zpz_sc00059.1.g00100.1.es.mkhc Zpz_sc00059.1.g00170.1.sm.mkhc Zpz_sc00059.1.g00200.1.am.mk
Zpz_sc00060.1.g00190.1.am.mkhc Zpz_sc00060.1.g00300.1.am.mk Zpz_sc00060.1.g00390.1.am.mk Zpz_sc00060.1.g00790.1.sm.mkhc Zpz_sc00060.1.g00880.1.sm.mkhc Zpz_sc00061.1.g00160.1.sm.mkhc Zpz_sc00061.1.g00220.1.sm.mk Zpz_sc00061.1.g00230.1.am.mk Zpz_sc00061.1.g00290.1.sm.mkhc Zpz_sc00061.1.g00300.1.sm.mk Zpz_sc00062.1.g00050.1.am.mk Zpz_sc00062.1.g00070.1.sm.mkhc Zpz_sc00062.1.g00350.1.am.mk Zpz_sc00062.1.g00400.1.am.mk Zpz_sc00062.1.g00440.1.am.mk Zpz_sc00062.1.g00510.1.am.mk Zpz_sc00062.1.g00540.1.am.mk Zpz_sc00062.1.g00550.1.sm.mkhc Zpz_sc00062.1.g00630.1.am.mk Zpz_sc00062.1.g00640.1.am.mk Zpz_sc00062.1.g00720.1.sm.mk Zpz_sc00063.1.g00020.1.am.mk Zpz_sc00063.1.g00030.1.am.mk Zpz_sc00063.1.g00110.1.am.mk Zpz_sc00063.1.g00420.1.am.mk
Zpz_sc00063.1.g00460.1.am.mk Zpz_sc00064.1.g00040.1.sm.mk Zpz_sc00064.1.g00120.1.sm.mk Zpz_sc00064.1.g00220.1.am.mk Zpz_sc00064.1.g00270.1.sm.mkhc Zpz_sc00064.1.g00340.1.am.mk Zpz_sc00064.1.g00360.1.am.mk Zpz_sc00064.1.g00460.1.am.mk Zpz_sc00064.1.g00480.1.sm.mkhc Zpz_sc00065.1.g00040.1.sm.mk Zpz_sc00065.1.g00070.1.am.mk Zpz_sc00065.1.g00090.1.am.mkhc Zpz_sc00065.1.g00170.1.am.mk Zpz_sc00065.1.g00180.1.sm.mkhc Zpz_sc00065.1.g00200.1.sm.mk Zpz_sc00065.1.g00300.1.sm.mkhc Zpz_sc00065.1.g00350.1.sm.mkhc Zpz_sc00066.1.g00060.1.sm.mk Zpz_sc00066.1.g00100.1.am.mk Zpz_sc00066.1.g00120.1.am.mk Zpz_sc00067.1.g00130.1.sm.mk Zpz_sc00067.1.g00200.1.am.mk Zpz_sc00067.1.g00230.1.am.mk Zpz_sc00067.1.g00250.1.sm.mk Zpz_sc00067.1.g00300.1.sm.mkhc
Zpz_sc00067.1.g00370.1.sm.mk Zpz_sc00067.1.g00380.1.am.mk Zpz_sc00068.1.g00010.1.am.mk Zpz_sc00068.1.g00280.1.am.mk Zpz_sc00068.1.g00460.1.am.mk Zpz_sc00069.1.g00040.1.am.mkhc Zpz_sc00069.1.g00290.1.sm.mkhc Zpz_sc00069.1.g00500.1.am.mk Zpz_sc00069.1.g00630.1.sm.mkhc Zpz_sc00069.1.g00800.1.am.mk Zpz_sc00070.1.g00220.1.sm.mk Zpz_sc00071.1.g00030.1.am.mk Zpz_sc00071.1.g00120.1.am.mk Zpz_sc00071.1.g00130.1.am.mk Zpz_sc00071.1.g00230.1.am.mk Zpz_sc00071.1.g00270.1.am.mk Zpz_sc00072.1.g00010.1.am.mk Zpz_sc00072.1.g00170.1.sm.mk Zpz_sc00072.1.g00370.1.am.mk Zpz_sc00072.1.g00400.1.am.mkhc Zpz_sc00072.1.g00450.1.sm.mkhc Zpz_sc00073.1.g00030.1.am.mk Zpz_sc00073.1.g00050.1.sm.mkhc Zpz_sc00073.1.g00080.1.am.mk Zpz_sc00073.1.g00150.1.sm.mk
Zpz_sc00073.1.g00190.1.am.mk Zpz_sc00073.1.g00210.1.am.mk Zpz_sc00073.1.g00290.1.am.mkhc Zpz_sc00073.1.g00320.1.sm.mkhc Zpz_sc00073.1.g00390.1.am.mk Zpz_sc00074.1.g00020.1.sm.mk Zpz_sc00074.1.g00120.1.am.mkhc Zpz_sc00074.1.g00320.1.sm.mk Zpz_sc00074.1.g00340.1.am.mk Zpz_sc00074.1.g00640.1.sm.mk Zpz_sc00074.1.g00650.1.am.mk Zpz_sc00075.1.g00010.1.am.mk Zpz_sc00075.1.g00030.1.am.mk Zpz_sc00075.1.g00100.1.sm.mk Zpz_sc00075.1.g00190.1.am.mk Zpz_sc00075.1.g00240.1.sm.mkhc Zpz_sc00076.1.g00020.1.am.mk Zpz_sc00076.1.g00220.1.am.mk Zpz_sc00076.1.g00230.1.am.mk Zpz_sc00077.1.g00020.1.sm.mkhc Zpz_sc00077.1.g00180.1.sm.mkhc Zpz_sc00077.1.g00290.1.sm.mkhc Zpz_sc00077.1.g00400.1.sm.mkhc Zpz_sc00077.1.g00560.1.sm.mkhc Zpz_sc00077.1.g00580.1.am.mkhc
Zpz_sc00077.1.g00590.1.am.mk Zpz_sc00077.1.g00670.1.sm.mkhc Zpz_sc00077.1.g00850.1.sm.mkhc Zpz_sc00077.1.g00860.1.am.mk Zpz_sc00078.1.g00010.1.sm.mkhc Zpz_sc00078.1.g00090.1.es.mkhc Zpz_sc00079.1.g00110.1.am.mk Zpz_sc00079.1.g00180.1.am.mk Zpz_sc00079.1.g00290.1.am.mk Zpz_sc00079.1.g00540.1.am.mk Zpz_sc00079.1.g00600.1.sm.mk Zpz_sc00080.1.g00140.1.am.mk Zpz_sc00080.1.g00190.1.sm.mk Zpz_sc00080.1.g00210.1.sm.mkhc Zpz_sc00080.1.g00220.1.am.mkhc Zpz_sc00080.1.g00290.1.am.mk Zpz_sc00080.1.g00350.1.am.mk Zpz_sc00080.1.g00360.1.am.mk Zpz_sc00080.1.g00440.1.am.mk Zpz_sc00080.1.g00460.1.am.mk Zpz_sc00081.1.g00220.1.sm.mk Zpz_sc00082.1.g00010.1.am.mk Zpz_sc00082.1.g00070.1.sm.mk Zpz_sc00083.1.g00020.1.sm.mk Zpz_sc00083.1.g00040.1.sm.mk
Zpz_sc00083.1.g00150.1.sm.mkhc Zpz_sc00083.1.g00220.1.am.mk Zpz_sc00083.1.g00250.1.sm.mkhc Zpz_sc00083.1.g00260.1.sm.mk Zpz_sc00083.1.g00360.1.am.mk Zpz_sc00083.1.g00390.1.am.mk Zpz_sc00084.1.g00050.1.sm.mk Zpz_sc00084.1.g00090.1.sm.mk Zpz_sc00084.1.g00100.1.am.mk Zpz_sc00084.1.g00180.1.am.mkhc Zpz_sc00084.1.g00280.1.am.mk Zpz_sc00084.1.g00340.1.sm.mkhc Zpz_sc00084.1.g00350.1.am.mkhc Zpz_sc00084.1.g00390.1.sm.mkhc Zpz_sc00084.1.g00510.1.sm.mkhc Zpz_sc00084.1.g00530.1.am.mk Zpz_sc00084.1.g00540.1.am.mk Zpz_sc00084.1.g00600.1.sm.mk Zpz_sc00084.1.g00660.1.am.mkhc Zpz_sc00085.1.g00020.1.am.mk Zpz_sc00085.1.g00090.1.am.mk Zpz_sc00085.1.g00150.1.am.mk Zpz_sc00086.1.g00010.1.am.mk Zpz_sc00086.1.g00050.1.am.mk Zpz_sc00086.1.g00100.1.am.mkhc
Zpz_sc00086.1.g00120.1.am.mk Zpz_sc00086.1.g00390.1.sm.mk Zpz_sc00086.1.g00400.1.sm.mk Zpz_sc00086.1.g00420.1.am.mkhc Zpz_sc00086.1.g00480.1.sm.mkhc Zpz_sc00086.1.g00580.1.sm.mkhc Zpz_sc00086.1.g00640.1.sm.mkhc Zpz_sc00086.1.g00650.1.sm.mk Zpz_sc00087.1.g00080.1.am.mkhc Zpz_sc00087.1.g00160.1.am.mk Zpz_sc00087.1.g00200.1.sm.mkhc Zpz_sc00087.1.g00260.1.am.mk Zpz_sc00087.1.g00320.1.am.mk Zpz_sc00087.1.g00340.1.am.mk Zpz_sc00087.1.g00360.1.sm.mk Zpz_sc00087.1.g00370.1.am.mk Zpz_sc00088.1.g00080.1.sm.mkhc Zpz_sc00088.1.g00100.1.am.mk Zpz_sc00088.1.g00130.1.am.mk Zpz_sc00088.1.g00190.1.am.mkhc Zpz_sc00088.1.g00310.1.am.mk Zpz_sc00088.1.g00450.1.sm.mk Zpz_sc00088.1.g00550.1.sm.mkhc Zpz_sc00088.1.g00610.1.sm.mkhc Zpz_sc00088.1.g00710.1.es.mkhc
Zpz_sc00088.1.g00730.1.am.mk Zpz_sc00089.1.g00010.1.es.mkhc Zpz_sc00089.1.g00090.1.am.mkhc Zpz_sc00089.1.g00260.1.am.mk Zpz_sc00089.1.g00290.1.sm.mk Zpz_sc00090.1.g00260.1.am.mk Zpz_sc00090.1.g00470.1.sm.mkhc Zpz_sc00090.1.g00510.1.am.mk Zpz_sc00090.1.g00670.1.sm.mkhc Zpz_sc00090.1.g00700.1.am.mk Zpz_sc00091.1.g00130.1.sm.mkhc Zpz_sc00091.1.g00350.1.am.mk Zpz_sc00091.1.g00680.1.am.mk Zpz_sc00091.1.g00820.1.am.mk Zpz_sc00092.1.g00110.1.sm.mkhc Zpz_sc00092.1.g00250.1.sm.mk Zpz_sc00092.1.g00460.1.am.mk Zpz_sc00093.1.g00020.1.am.mk Zpz_sc00093.1.g00080.1.sm.mk Zpz_sc00093.1.g00210.1.sm.mk Zpz_sc00094.1.g00080.1.am.mk Zpz_sc00094.1.g00300.1.am.mk Zpz_sc00095.1.g00100.1.am.mk Zpz_sc00095.1.g00240.1.am.mk Zpz_sc00095.1.g00290.1.sm.mk
Zpz_sc00095.1.g00300.1.am.mk Zpz_sc00095.1.g00400.1.am.mk Zpz_sc00095.1.g00550.1.am.mk Zpz_sc00095.1.g00690.1.am.mk Zpz_sc00095.1.g00700.1.am.mk Zpz_sc00095.1.g00710.1.sm.mk Zpz_sc00096.1.g00040.1.sm.mk Zpz_sc00096.1.g00180.1.sm.mk Zpz_sc00096.1.g00210.1.sm.mk Zpz_sc00096.1.g00220.1.sm.mkhc Zpz_sc00096.1.g00250.1.sm.mkhc Zpz_sc00096.1.g00460.1.am.mk Zpz_sc00096.1.g00540.1.am.mkhc Zpz_sc00097.1.g00030.1.sm.mkhc Zpz_sc00097.1.g00070.1.am.mk Zpz_sc00097.1.g00120.1.sm.mkhc Zpz_sc00097.1.g00240.1.sm.mkhc Zpz_sc00097.1.g00280.1.sm.mk Zpz_sc00097.1.g00290.1.sm.mkhc Zpz_sc00097.1.g00350.1.am.mk Zpz_sc00097.1.g00360.1.am.mkhc Zpz_sc00097.1.g00390.1.sm.mkhc Zpz_sc00097.1.g00430.1.sm.mk Zpz_sc00097.1.g00440.1.sm.mkhc Zpz_sc00097.1.g00570.1.sm.mkhc
Zpz_sc00097.1.g00600.1.sm.mkhc Zpz_sc00097.1.g00660.1.sm.mk Zpz_sc00097.1.g00670.1.am.mk Zpz_sc00097.1.g00730.1.sm.mkhc Zpz_sc00097.1.g00820.1.sm.mkhc Zpz_sc00097.1.g00840.1.am.mk Zpz_sc00098.1.g00180.1.sm.mk Zpz_sc00099.1.g00060.1.am.mk Zpz_sc00099.1.g00170.1.sm.mk Zpz_sc00099.1.g00230.1.am.mk Zpz_sc00099.1.g00280.1.sm.mkhc Zpz_sc00099.1.g00340.1.am.mk Zpz_sc00100.1.g00100.1.sm.mk Zpz_sc00101.1.g00090.1.am.mk Zpz_sc00101.1.g00150.1.am.mk Zpz_sc00101.1.g00190.1.sm.mk Zpz_sc00101.1.g00230.1.sm.mk Zpz_sc00101.1.g00320.1.sm.mk Zpz_sc00102.1.g00050.1.am.mk Zpz_sc00102.1.g00150.1.sm.mk Zpz_sc00102.1.g00170.1.sm.mkhc Zpz_sc00103.1.g00210.1.sm.mkhc Zpz_sc00103.1.g00230.1.sm.mkhc Zpz_sc00103.1.g00260.1.es.mkhc Zpz_sc00103.1.g00290.1.am.mk

Regulon: Zpz_sc00060.1.g00790.1.sm.mkhc targets
